L-proline biosynthesis in Nitratidesulfovibrio vulgaris str. Hildenborough

Class: Amino-acid biosynthesis. Proteins placed by automatic annotation (unreviewed entries).

Sub-pathway: L-proline from L-glutamate 5-semialdehyde
Step 1 of 1: pyrroline-5-carboxylate reductase (EC 1.5.1.2). Genes: proC (DVU_2332, Q729L8)
  L-proline + NADP(+) = (S)-1-pyrroline-5-carboxylate + NADPH + 2 H(+) [RHEA:14109]
  L-proline + NAD(+) = (S)-1-pyrroline-5-carboxylate + NADH + 2 H(+) [RHEA:14105]
